A KEGG organism pathway
Organism: Lysinibacillus capsici (Prokaryotes > Bacteria > Bacilli > Lysinibacillus)
The steps and any description are KEGG's general ones. This genome's genes are matched to them by orthology.

## Reaction sequence 1
Step 1: Acetyl-CoA + Oxaloacetate <=> Citrate. Citrate + CoA <=> Acetyl-CoA + H2O + Oxaloacetate (R00351, EC 2.3.3.1, 2.3.3.5). Catalysed by citrate synthase: citZ (ICJ70_07055).
Step 2: Citrate <=> cis-Aconitate. Citrate <=> cis-Aconitate + H2O (R01325, EC 4.2.1.3). Catalysed by aconitate hydratase: acnA (ICJ70_11650).
Step 3: cis-Aconitate <=> Isocitrate. Isocitrate <=> cis-Aconitate + H2O (R01900, EC 4.2.1.3). Catalysed by aconitate hydratase: acnA.
Step 4: Isocitrate => Glyoxylate. Isocitrate <=> Succinate + Glyoxylate (R00479, EC 4.1.3.1). Catalysed by isocitrate/methylisocitrate lyase: aceA (ICJ70_23865).
Step 5: Acetyl-CoA + Glyoxylate <=> (S)-Malate. (S)-Malate + CoA <=> Acetyl-CoA + H2O + Glyoxylate (R00472, EC 2.3.3.9). Catalysed by malate synthase: aceB (ICJ70_23860).
Step 6: (S)-Malate <=> Oxaloacetate. (S)-Malate + NAD+ <=> Oxaloacetate + NADH + H+ (R00342, EC 1.1.1.37). Catalysed by malate dehydrogenase: mdh (ICJ70_07065), mdh (ICJ70_15380), mdh (ICJ70_16695).

## Reaction sequence 2
Step 1: Propanoyl-CoA => (S)-Methylmalonyl-CoA. ATP + Propanoyl-CoA + HCO3- <=> ADP + Orthophosphate + (S)-Methylmalonyl-CoA (R01859, EC 6.4.1.3). Catalysed by propionyl-CoA carboxylase beta subunit: ICJ70_09660.
Step 2: (S)-Methylmalonyl-CoA => (R)-Methylmalonyl-CoA. (R)-Methylmalonyl-CoA <=> (S)-Methylmalonyl-CoA (R02765, EC 5.1.99.1). Catalysed by methylmalonyl-CoA/ethylmalonyl-CoA epimerase: mce (ICJ70_09655).
Step 3: (R)-Methylmalonyl-CoA <=> Succinyl-CoA (R00833, EC 5.4.99.2). Catalysed by methylmalonyl-CoA mutase: ICJ70_09625, scpA (ICJ70_09630).

## Further reactions
Acetyl-CoA => Acetoacetyl-CoA. 2 Acetyl-CoA <=> CoA + Acetoacetyl-CoA (R00238, EC 2.3.1.9). Catalysed by acetyl-CoA C-acetyltransferase: ICJ70_05210, ICJ70_18325, ICJ70_21630.
(2S)-Ethylmalonyl-CoA <=> (2R)-Ethylmalonyl-CoA (R09979, EC 5.1.99.1). Catalysed by methylmalonyl-CoA/ethylmalonyl-CoA epimerase: mce.
2-Phosphoglycolate => Glycolate. 2-Phosphoglycolate + H2O <=> Glycolate + Orthophosphate (R01334, EC 3.1.3.18). Catalysed by phosphoglycolate phosphatase: ICJ70_15440, ICJ70_17050, ICJ70_18375.
Glycolate + Oxygen <=> Glyoxylate + Hydrogen peroxide (R00475, EC 1.1.3.15). Catalysed by glycolate dehydrogenase FAD-linked subunit: ICJ70_05160; glycolate dehydrogenase iron-sulfur subunit: ICJ70_05165.
Hydrogen peroxide => Oxygen. 2 Hydrogen peroxide <=> Oxygen + 2 H2O (R00009, EC 1.11.1.6). Catalysed by catalase: ICJ70_03490, ICJ70_04540, ICJ70_20550, ICJ70_23385.
Glyoxylate + L-Glutamate => 2-Oxoglutarate + Glycine. Glycine + 2-Oxoglutarate <=> Glyoxylate + L-Glutamate (R00372, EC 2.6.1.-). Catalysed by 2-aminoadipate transaminase: ICJ70_09775.
Glyoxylate => Glycine. L-Alanine + Glyoxylate <=> Pyruvate + Glycine (R00369, EC 2.6.1.-). Catalysed by 2-aminoadipate transaminase: ICJ70_09775.
Glycine => L-Serine. 5,10-Methylenetetrahydrofolate + Glycine + H2O <=> Tetrahydrofolate + L-Serine (R00945, EC 2.1.2.1). Catalysed by glycine hydroxymethyltransferase: ICJ70_21470.
Hydroxypyruvate => D-Glycerate. D-Glycerate + NAD+ <=> Hydroxypyruvate + NADH + H+ (R01388, EC 1.1.1.26). Catalysed by glyoxylate reductase: ICJ70_22480.
Glycine => Ammonia. Glycine + Tetrahydrofolate + NAD+ <=> 5,10-Methylenetetrahydrofolate + Ammonia + CO2 + NADH + H+ (R01221, EC 1.4.1.27). Catalysed by glycine cleavage system P protein (glycine dehydrogenase) subunit 1: gcvPA (ICJ70_09295), gcvPA (ICJ70_10585); glycine cleavage system P protein (glycine dehydrogenase) subunit 2: gcvPB (ICJ70_09300), gcvPB (ICJ70_10590); dihydrolipoyl dehydrogenase: lpdA (ICJ70_09605), lpdA (ICJ70_13910), lpdA (ICJ70_20130), lpdA (ICJ70_20545); glycine cleavage system T protein (aminomethyltransferase): gcvT (ICJ70_09290); glycine cleavage system H protein: gcvH (ICJ70_05680).
Oxalate => Formate. Oxalate <=> Formate + CO2 (R00522, EC 4.1.1.2). Catalysed by oxalate decarboxylase: ICJ70_11705.
Formate <=> CO2. Formate + NAD+ <=> H+ + CO2 + NADH (R00519, EC 1.17.1.9). Catalysed by formate dehydrogenase major subunit: fdhF (ICJ70_10630).
Glycolate => Glyoxylate. Glycolate + Acceptor <=> Glyoxylate + Reduced acceptor (R00476, EC 1.1.99.14). Catalysed by glycolate dehydrogenase FAD-linked subunit: ICJ70_05160; glycolate dehydrogenase iron-sulfur subunit: ICJ70_05165.
Glycolate <=> Glyoxylate. Glycolate + NAD+ <=> Glyoxylate + NADH + H+ (R00717, EC 1.1.1.26). Catalysed by glyoxylate reductase: ICJ70_22480.
L-Glutamate => L-Glutamine. ATP + L-Glutamate + Ammonia <=> ADP + Orthophosphate + L-Glutamine (R00253, EC 6.3.1.2). Catalysed by glutamine synthetase: glnA (ICJ70_18145), glnA (ICJ70_18580).
D-Glycerate => 2-Phospho-D-glycerate. D-Glycerate + ATP <=> 2-Phospho-D-glycerate + ADP (R08572, EC 2.7.1.165). Catalysed by glycerate 2-kinase: ICJ70_04680.
Acetate => Acetyl-CoA. ATP + Acetate + CoA <=> AMP + Diphosphate + Acetyl-CoA (R00235, EC 6.2.1.1). Catalysed by acetyl-CoA synthetase: ICJ70_01755, acsA (ICJ70_06840), ICJ70_06955.
meso-Tartaric acid <=> 2-Hydroxy-3-oxosuccinate. meso-Tartaric acid + NAD+ <=> 2-Hydroxy-3-oxosuccinate + NADH + H+ (R02545, EC 1.1.1.93). Catalysed by tartrate dehydrogenase/decarboxylase / D-malate dehydrogenase: ICJ70_16300, ICJ70_19920.
(R,R)-Tartaric acid <=> 2-Hydroxy-3-oxosuccinate. (R,R)-Tartaric acid + NAD+ <=> 2-Hydroxy-3-oxosuccinate + NADH + H+ (R06180, EC 1.1.1.93). Catalysed by tartrate dehydrogenase/decarboxylase / D-malate dehydrogenase: ICJ70_16300, ICJ70_19920.

## Compounds on the reference map, across all species
Oxygen; CO2; Ammonia; Pyruvate; Acetyl-CoA; L-Glutamate; 2-Oxoglutarate; Hydrogen peroxide; Acetate; Oxaloacetate; Glycine; Succinate; Glyoxylate; L-Aspartate; Formate; L-Glutamine; L-Serine; Succinyl-CoA; Propanoyl-CoA; Glycerone phosphate; Butanoyl-CoA; (S)-Malate; Citrate; Glycolate; Hydroxypyruvate; 3-Phospho-D-glycerate; Oxalate; D-Glycerate; Glycolaldehyde; Isocitrate; Oxalyl-CoA; Acetoacetyl-CoA; cis-Aconitate; meso-Tartaric acid; 2-Phospho-D-glycerate; (S)-Methylmalonyl-CoA; Formyl-CoA; Crotonoyl-CoA; Pentanoyl-CoA; (R,R)-Tartaric acid; Dihydroxyfumarate; 2-Phosphoglycolate; 4-Hydroxy-2-oxoglutarate; 2-Hydroxy-3-oxopropanoate; D-Ribulose 1,5-bisphosphate; (R)-Methylmalonyl-CoA; Ethylene glycol; Mesaconate; 3-Ethylmalate; 3-Oxalomalate; 3-Propylmalate; Formyl phosphate; 2-Hydroxy-3-oxoadipate; 2-Hydroxy-3-oxosuccinate; trans-2,3-Epoxysuccinate; (R)-3-Hydroxybutanoyl-CoA; L-threo-3-Methylaspartate; L-Malyl-CoA; Iminoaspartate; L-erythro-3-Methylmalyl-CoA; 2-Methylfumaryl-CoA; N-Formylderivatives; (2S)-Ethylmalonyl-CoA; (2S)-Methylsuccinyl-CoA; D-erythro-3-Hydroxyaspartate; (2R)-Ethylmalonyl-CoA; D-Ribulose 1-phosphate

This pathway is Glyoxylate and dicarboxylate metabolism - Lysinibacillus capsici.
KEGG pathway lcap00630
Class: Metabolism > Carbohydrate metabolism

## Modules complete in this genome
Glyoxylate cycle (M00012)
Glycine cleavage system (M00621)

## Related pathways
Glycolysis / Gluconeogenesis; Citrate cycle (TCA cycle); Pentose phosphate pathway; Ascorbate and aldarate metabolism; Fatty acid degradation; Purine metabolism; Alanine, aspartate and glutamate metabolism; Glycine, serine and threonine metabolism; Cysteine and methionine metabolism; Pyruvate metabolism; Carbon fixation by Calvin cycle; Vitamin B6 metabolism; Nitrogen metabolism
